Pyrimidine biosynthesis in Delftia acidovorans SPH-1

Genome GCF_000018665.1 (Betaproteobacteria); 10 of 10 orthologous groups present.

- PyrB, Asparta (COG0540; Hte carbamoyltransferase, catalytic subunit): DACI_RS07935 (WP_012203510.1, 320 aa)
- PyrC, Dihydroorotase (COG0418; EC 3.5.2.3): DACI_RS07000 (WP_012203315.1, 346 aa)
- AllB, Dihydroorotase (COG0044; EC 3.5.2.3): DACI_RS07940 (WP_012203511.1, 431 aa), DACI_RS14355 (WP_012204712.1, 486 aa)
- PyrD, Dihydroorotate dehydrogenase (COG0167; EC 1.3.5.2): DACI_RS14345 (WP_012204710.1, 439 aa), DACI_RS19990 (WP_012205813.1, 348 aa)
- PyrE, Orotate phosphoribosyltransferase (COG0461; EC 2.4.2.10): DACI_RS01700 (WP_013800211.1, 233 aa)
- PyrF, Orotidine-5'-phosphate decarboxylase (COG0284; EC 4.1.1.23): DACI_RS04205 (WP_012202756.1, 275 aa)
- Adk, Adenylate kinase (COG0563; EC 2.7.4.3): DACI_RS17985 (WP_012205401.1, 218 aa)
- PyrH, Uridylate kinase (COG0528; EC 2.7.4.22): DACI_RS24985 (WP_012206745.1, 240 aa)
- Ndk, Nucleoside diphosphate kinase (COG0105; EC 2.7.4.6): DACI_RS25395 (WP_012206822.1, 141 aa)
- PyrG, CTP synthase (UTP-ammonia lyase) (COG0504; EC 6.3.4.2): DACI_RS25805 (WP_012206904.1, 552 aa)
